L-homocysteine biosynthesis in Methyloversatilis universalis FAM5

Class: Amino-acid biosynthesis. Proteins placed by automatic annotation (unreviewed entries).

Sub-pathway: L-homocysteine from S-adenosyl-L-homocysteine
Step 1 of 1: adenosylhomocysteinase (EC 3.13.2.1). Genes: ahcY (METUNv1_02979, F5RFA1)
  S-adenosyl-L-homocysteine + H2O = L-homocysteine + adenosine [RHEA:21708]
